neoxanthin biosynthesis

Organism: Marchantia polymorpha
Source: MpolymorphaCyc enzyme list, placed on PMN pathways by enzyme name (computationally predicted pathway/genome database)

Reactions in order:
1. violaxanthin => trans-neoxanthin (EC 5.3.99.9; RXN1F-155)
   enzyme: neoxanthin synthase, encoded by Mapoly0134s0007
2. trans-neoxanthin => 9'-cis-neoxanthin (EC 5.2.1; RXN-8074)
   no enzyme is linked to this step in the database

Genes (1): Mapoly0134s0007

Identifier: PWY-6809
Pathway class: C40 Carotenoid Biosynthesis
Linked pathways: violaxanthin -> violaxanthin, antheraxanthin and zeaxanthin interconversion
Expected taxonomic range: Viridiplantae
References: PMID 11029576, 11094161

Summary (from the reference record of this pathway):
Neoxanthin is an allenic xanthophyll recognized as the last product of carotenoid synthesis in green plants [PMID 11029576]. Neoxanthin is believed to play two key roles: i) it is a part of the light-harvesting complex (LHC) ii) it is a precursor to the plant growth hormone abscisic acid (ABA) [PMID 11094161]. Loss of neoxanthin in parasitic plants like Cuscuta, and its impact on LHC, is under investigations [PMID 14610095]. Neoxanthin synthase catalyzes the conversion of the di-epoxidated precursor violaxanthin into trans-neoxanthin. The enzyme has been isolated from Solanum tuberosum (potato) and Solanum lycopersicum (tomato)" [PMID 11029576].
